Coenzyme metabolism > phylloquinone biosynthesis > isochorismate synthase (ICS)
Trochodendron aralioides, MapMan bin assignment (PLAZA 5.0)

Identifier: 7.14.2
Parent bin: Coenzyme metabolism > phylloquinone biosynthesis

Genes assigned to this bin (2):
- TAR622G0338
- TAR622G0519
